MapMan bin: Protein biosynthesis > translation initiation > Pre-Initiation Complex (PIC) module > eIF2 Met-tRNA binding factor activity > eIF2-GDP recycling complex (eIF2B)
Species: Davidia involucrata
Database: MapMan bin assignment (PLAZA 5.0)
Identifier: 17.4.1.2.3
Parent bin: Protein biosynthesis > translation initiation > Pre-Initiation Complex (PIC) module > eIF2 Met-tRNA binding factor activity
Child terms with annotated genes: Protein biosynthesis > translation initiation > Pre-Initiation Complex (PIC) module > eIF2 Met-tRNA binding factor activity > eIF2-GDP recycling complex (eIF2B) > component eIF2B-alpha (1); Protein biosynthesis > translation initiation > Pre-Initiation Complex (PIC) module > eIF2 Met-tRNA binding factor activity > eIF2-GDP recycling complex (eIF2B) > component eIF2B-beta (2); Protein biosynthesis > translation initiation > Pre-Initiation Complex (PIC) module > eIF2 Met-tRNA binding factor activity > eIF2-GDP recycling complex (eIF2B) > component eIF2B-gamma (2); Protein biosynthesis > translation initiation > Pre-Initiation Complex (PIC) module > eIF2 Met-tRNA binding factor activity > eIF2-GDP recycling complex (eIF2B) > component eIF2B-delta (3); Protein biosynthesis > translation initiation > Pre-Initiation Complex (PIC) module > eIF2 Met-tRNA binding factor activity > eIF2-GDP recycling complex (eIF2B) > component eIF2B-epsilon (3)

Protein biosynthesis > translation initiation > Pre-Initiation Complex (PIC) module > eIF2 Met-tRNA binding factor activity > eIF2-GDP recycling complex (eIF2B) > component eIF2B-alpha (1):
- Dinv37823

Protein biosynthesis > translation initiation > Pre-Initiation Complex (PIC) module > eIF2 Met-tRNA binding factor activity > eIF2-GDP recycling complex (eIF2B) > component eIF2B-beta (2):
Dinv09260, Dinv32036

Protein biosynthesis > translation initiation > Pre-Initiation Complex (PIC) module > eIF2 Met-tRNA binding factor activity > eIF2-GDP recycling complex (eIF2B) > component eIF2B-gamma (2):
- Dinv24610
- Dinv29329

Protein biosynthesis > translation initiation > Pre-Initiation Complex (PIC) module > eIF2 Met-tRNA binding factor activity > eIF2-GDP recycling complex (eIF2B) > component eIF2B-delta (3):
Dinv34855 Dinv36895 Dinv38595

Protein biosynthesis > translation initiation > Pre-Initiation Complex (PIC) module > eIF2 Met-tRNA binding factor activity > eIF2-GDP recycling complex (eIF2B) > component eIF2B-epsilon (3):
Dinv01337, Dinv04277, Dinv09830
